Organism: Setaria viridis
Source: MapMan bin assignment (PLAZA 5.0)

Genes assigned to this bin (4):
LOC117842507, LOC117838740, LOC117861226, LOC117842857

MapMan bin: RNA biosynthesis > transcriptional regulation > transcriptional co-regulator (Pirin)
Identifier: 15.5.54
Parent bin: RNA biosynthesis > transcriptional regulation
